A KEGG organism pathway
Organism: Microbulbifer aggregans (Prokaryotes > Bacteria > other Gammaproteobacteria > Microbulbifer)
The steps and any description are KEGG's general ones. This genome's genes are matched to them by orthology.

## Reaction sequence 1
1) Oxaloacetate + Propanoyl-CoA <=> 2-Methylcitrate. 2-Methylcitrate + CoA <=> Propanoyl-CoA + Oxaloacetate + H2O (R00931, EC 2.3.3.5). Catalysed by 2-methylcitrate synthase: prpC (AUP74_02431).
2) 2-Methylcitrate => 2-Methyl-trans-aconitate. 2-Methylcitrate <=> 2-Methyl-trans-aconitate + H2O (R11263, EC 4.2.1.117). Catalysed by 2-methylcitrate dehydratase (2-methyl-trans-aconitate forming): citB (AUP74_02432).
3) 2-Methyl-trans-aconitate <=> (Z)-But-2-ene-1,2,3-tricarboxylate (R11264, EC 5.3.3.-). Catalysed by 2-methylaconitate isomerase: mii (AUP74_02433).
Alternative to steps 2-3: 2-Methylcitrate => (Z)-But-2-ene-1,2,3-tricarboxylate. 2-Methylcitrate <=> (Z)-But-2-ene-1,2,3-tricarboxylate + H2O (R04424, EC 4.2.1.79). Catalysed by 2-methylcitrate dehydratase: prpD_1 (AUP74_02453).
4) (Z)-But-2-ene-1,2,3-tricarboxylate <=> (2S,3R)-3-Hydroxybutane-1,2,3-tricarboxylate. (2S,3R)-3-Hydroxybutane-1,2,3-tricarboxylate <=> (Z)-But-2-ene-1,2,3-tricarboxylate + H2O (R04425, EC 4.2.1.99). Catalysed by aconitate hydratase 2 / 2-methylisocitrate dehydratase: acnB (AUP74_02323).
5) (2S,3R)-3-Hydroxybutane-1,2,3-tricarboxylate <=> Succinate. (2S,3R)-3-Hydroxybutane-1,2,3-tricarboxylate <=> Pyruvate + Succinate (R00409, EC 4.1.3.30). Catalysed by methylisocitrate lyase: prpB (AUP74_02430).
6) Succinate => Fumarate. Quinone + Succinate <=> Hydroquinone + Fumarate (R02164, EC 1.3.5.1). Catalysed by succinate dehydrogenase flavoprotein subunit: sdhA (AUP74_03336); succinate dehydrogenase iron-sulfur subunit: sdhB (AUP74_03335); succinate dehydrogenase cytochrome b subunit: sdhC (AUP74_03338); succinate dehydrogenase membrane anchor subunit: sdhD (AUP74_03337).
7) Fumarate => (S)-Malate. (S)-Malate <=> Fumarate + H2O (R01082, EC 4.2.1.2). Catalysed by fumarate hydratase, class I: fumB (AUP74_01992); fumarate hydratase, class II: fumC (AUP74_02216).
8) (S)-Malate => Oxaloacetate. (S)-Malate + NAD+ <=> Oxaloacetate + NADH + H+ (R00342, EC 1.1.1.37). Catalysed by malate dehydrogenase: mdh (AUP74_02622).

## Further reactions
Propenoyl-CoA <=> 3-Hydroxypropionyl-CoA. 3-Hydroxypropionyl-CoA <=> Propenoyl-CoA + H2O (R03045, EC 4.2.1.17). Catalysed by 3-hydroxyacyl-CoA dehydrogenase / enoyl-CoA hydratase / 3-hydroxybutyryl-CoA epimerase: fadJ (AUP74_00506); 3-hydroxyacyl-CoA dehydrogenase / enoyl-CoA hydratase / 3-hydroxybutyryl-CoA epimerase / enoyl-CoA isomerase: fadB_1 (AUP74_02257).
3-Oxopropanoate => Acetyl-CoA. 3-Oxopropanoate + CoA + NAD+ <=> Acetyl-CoA + CO2 + NADH + H+ (R00705, EC 1.2.1.18, 1.2.1.27). Catalysed by malonate-semialdehyde dehydrogenase (acetylating) / methylmalonate-semialdehyde dehydrogenase: mmsA_1 (AUP74_00533), mmsA_2 (AUP74_02109).
3-Oxopropanoate => Acetyl-CoA. 3-Oxopropanoate + CoA + NADP+ <=> Acetyl-CoA + CO2 + NADPH + H+ (R00706, EC 1.2.1.18). Catalysed by malonate-semialdehyde dehydrogenase (acetylating) / methylmalonate-semialdehyde dehydrogenase: mmsA_1, mmsA_2.
Propanoyl-CoA <=> Propionyladenylate. Propionyladenylate + CoA <=> AMP + Propanoyl-CoA (R00926, EC 6.2.1.1). Catalysed by acetyl-CoA synthetase: acs (AUP74_01735), acsA_3 (AUP74_02551), acsA_1 (AUP74_01215).
Propionyladenylate <=> Propanoate. ATP + Propanoate <=> Diphosphate + Propionyladenylate (R01354, EC 6.2.1.1). Catalysed by acetyl-CoA synthetase: acs, acsA_3, acsA_1.
Propanoyl phosphate <=> Propanoyl-CoA. Propanoyl-CoA + Orthophosphate <=> Propanoyl phosphate + CoA (R00921, EC 2.3.1.8). Catalysed by phosphate acetyltransferase: pta (AUP74_02600).
Thiamin diphosphate + 2-Oxobutanoate => 2-(alpha-Hydroxypropyl)thiamine diphosphate. 2-Oxobutanoate + Thiamin diphosphate <=> 2-(alpha-Hydroxypropyl)thiamine diphosphate + CO2 (R10996, EC 1.2.4.4). Catalysed by 2-oxoisovalerate dehydrogenase E1 component subunit alpha: pdhA (AUP74_00880); 2-oxoisovalerate dehydrogenase E1 component subunit beta: pdhB (AUP74_00879); 2-oxoisovalerate dehydrogenase E1 component: bfmBAB_1 (AUP74_00234).
2-(alpha-Hydroxypropyl)thiamine diphosphate + Enzyme N6-(lipoyl)lysine <=> Enzyme N6-(S-propyldihydrolipoyl)lysine + Thiamin diphosphate (R10997, EC 1.2.4.4). Catalysed by 2-oxoisovalerate dehydrogenase E1 component subunit alpha: pdhA; 2-oxoisovalerate dehydrogenase E1 component subunit beta: pdhB; 2-oxoisovalerate dehydrogenase E1 component: bfmBAB_1.
Enzyme N6-(S-propyldihydrolipoyl)lysine => Enzyme N6-(dihydrolipoyl)lysine + Propanoyl-CoA. Propanoyl-CoA + Enzyme N6-(dihydrolipoyl)lysine <=> CoA + Enzyme N6-(S-propyldihydrolipoyl)lysine (R10998, EC 2.3.1.168). Catalysed by 2-oxoisovalerate dehydrogenase E2 component (dihydrolipoyl transacylase): pdhC_2 (AUP74_00878).
Enzyme N6-(dihydrolipoyl)lysine => Enzyme N6-(lipoyl)lysine. Enzyme N6-(dihydrolipoyl)lysine + NAD+ <=> Enzyme N6-(lipoyl)lysine + NADH + H+ (R07618, EC 1.8.1.4). Catalysed by dihydrolipoyl dehydrogenase: lpdG (AUP74_03332).
Propanoate <=> Propanoyl phosphate. ATP + Propanoate <=> ADP + Propanoyl phosphate (R01353, EC 2.7.2.1). Catalysed by acetate kinase: ackA (AUP74_02599).
Propenoyl-CoA => Propanoyl-CoA. Propanoyl-CoA + NADP+ <=> Propenoyl-CoA + NADPH + H+ (R00919, EC 1.3.1.-). Catalysed by acrylyl-CoA reductase (NADPH): acuI (AUP74_02276).
3-Oxopropanoate <=> beta-Alanine. L-Alanine + 3-Oxopropanoate <=> Pyruvate + beta-Alanine (R00907, EC 2.6.1.18). Catalysed by beta-alanine--pyruvate transaminase: AUP74_00532, AUP74_00557.
Acetyl-CoA => Malonyl-CoA. ATP + Acetyl-CoA + HCO3- <=> ADP + Orthophosphate + Malonyl-CoA (R00742, EC 6.4.1.2). Catalysed by acetyl-CoA carboxylase, biotin carboxylase subunit: accC (AUP74_01316); acetyl-CoA carboxylase carboxyl transferase subunit alpha: accA (AUP74_02027); acetyl-CoA carboxylase carboxyl transferase subunit beta: accD (AUP74_03236); acetyl-CoA carboxylase biotin carboxyl carrier protein: accB (AUP74_01317).
(S)-Methylmalonate semialdehyde => Propanoyl-CoA. (S)-Methylmalonate semialdehyde + CoA + NAD+ <=> Propanoyl-CoA + CO2 + NADH + H+ (R00935, EC 1.2.1.27). Catalysed by malonate-semialdehyde dehydrogenase (acetylating) / methylmalonate-semialdehyde dehydrogenase: mmsA_1, mmsA_2.
Succinate <=> Succinyl-CoA. ATP + Succinate + CoA <=> ADP + Orthophosphate + Succinyl-CoA (R00405, EC 6.2.1.5). Catalysed by succinyl-CoA synthetase alpha subunit: sucD (AUP74_03330); succinyl-CoA synthetase beta subunit: sucC (AUP74_03331).
Glycerone phosphate => Methylglyoxal. Glycerone phosphate <=> Methylglyoxal + Orthophosphate (R01016, EC 4.2.3.3). Catalysed by methylglyoxal synthase: mgsA (AUP74_01522).

This pathway is Propanoate metabolism - Microbulbifer aggregans.
KEGG pathway micc00640
Class: Metabolism > Carbohydrate metabolism

## Modules complete in this genome
Methylcitrate cycle (M00982)
